Glutathione biosynthesis in Turneriella parva DSM 21527

Class: Sulfur metabolism. Proteins placed by automatic annotation (unreviewed entries).

Sub-pathway: glutathione from L-cysteine and L-glutamate
Step 2 of 2: glutathione synthase (EC 6.3.2.3). Genes: gshB (Turpa_3799, I4BAX6)
  gamma-L-glutamyl-L-cysteine + glycine + ATP = glutathione + ADP + phosphate + H(+) [RHEA:13557]
